Organism: Strix occidentalis caurina. Proteins placed by automatic annotation (unreviewed entries).

Member: 3-hydroxyisobutyrate dehydrogenase (EC 1.1.1.31). Genes: ENSSOCG00000003643.1 (A0A8D0EPU6)
  3-hydroxy-2-methylpropanoate + NAD(+) = 2-methyl-3-oxopropanoate + NADH + H(+) [RHEA:17681]
Member: 3-hydroxyisobutyryl-CoA hydrolase (EC 3.1.2.4). Genes: ENSSOCG00000006086.1 (A0A8D0KTP8)
  3-hydroxy-2-methylpropanoyl-CoA + H2O = 3-hydroxy-2-methylpropanoate + CoA + H(+) [RHEA:20888]

Pathway: L-valine degradation (amino-acid degradation) in Strix occidentalis caurina.
